Nonsense-Mediated Decay (NMD)

Organism: Canis familiaris
Source: Reactome R-CFA-927802; GO: nuclear-transcribed mRNA catabolic process, nonsense-mediated decay (GO:0000184)

Inferred computationally, by protein orthology, from the curated human pathway; names of forms and residue numbers follow that pathway's proteins.

Evidence (PubMed): 19859661, 19010255, 21496649, 17671086, 17531985, 20795950, 19359157, 18524595, 17352659

Parent pathway: Metabolism of RNA
Contains the pathways:
- Nonsense Mediated Decay (NMD) independent of the Exon Junction Complex (EJC)
- Nonsense Mediated Decay (NMD) enhanced by the Exon Junction Complex (EJC)

Genes (sub-pathways included) (127): A0A8I3MME4, A0A8I3MYT3, A0A8I3N0Y6, A0A8I3N5A6, A0A8I3N6Y5, A0A8I3NM91, A0A8I3NUE4, A0A8I3P446, A0A8I3PC57, A0A8I3PC62, A0A8I3PEN2, A0A8I3PFZ3, A0A8I3PIQ0, A0A8I3PTD7, A0A8I3PTV2, A0A8I3Q2V8, A0A8I3Q4U6, A0A8I3RZN9, A0A8I3RZY1, A0A8I3S6U7, CASC3, DCP1A, EIF4A3, EIF4G1, ETF1, GSPT1, GSPT2, LOC100687687, LOC100855538, LOC100856611, LOC100856765, LOC102154781, LOC102155800, LOC102157323, LOC106558335, LOC106558887, LOC106559080, LOC106559461, LOC119865194, LOC119868317, LOC119870509, LOC119873878, LOC119876172, LOC119876347, LOC119877482, LOC119877541, LOC608703, LOC608750, LOC610388, MAGOHB, NCBP1, PABPC1, PNRC2, PPP2CA, PPP2R1A, PPP2R2A, RBM8A, RNPS1, RPL10, RPL10A, RPL10L, RPL12, RPL13, RPL13A, RPL14, RPL15, RPL18, RPL18A, RPL19, RPL22, RPL22L1, RPL23, RPL24, RPL27, RPL28, RPL3, RPL30, RPL32, RPL34, RPL35, RPL35A, RPL36, RPL36AL, RPL38, RPL3L, RPL6, RPL7, RPL7A, RPL8, RPL9, RPLP0, RPLP1, RPLP2, RPS10, RPS11, RPS12, RPS13, RPS14, RPS15, RPS16, RPS18, RPS19, RPS2, RPS23, RPS25, RPS26, RPS28, RPS29, RPS3, RPS3A, RPS4X, RPS5, RPS6, RPS7, RPS8, RPS9, RPSA, Rpl36a, SMG1, SMG5, SMG6, SMG7, SMG8, SMG9, UPF1, UPF2, UPF3A